EMBL GEMs Roseivivax halotolerans JCM 10271: NAD Metabolism
Organism: Roseivivax halotolerans JCM 10271
5 reactions and 3 genes.
The model file names no subsystems; reactions are grouped by the subsystem or pathway that their identifiers have in BiGG, VMH, KEGG or MetaCyc, so a group may be only a fragment of its pathway.

1. Nicotinate-mononucleotide adenylyltransferase, EC 6.3.5.1
   ATP + Deamino-NAD+ + L-Glutamine + H2O → AMP + L-Glutamate + H+ + NAD+ + Diphosphate  (cytosol)
   Genes: WP_093010215.1

2. Nicotinamide ribonucleotide phosphohydrolase, EC 3.1.3.5
   H2O + NMN → Phosphate + N Ribosylnicotinamide C11H15N2O5  (cytosol)
   Genes: WP_093008909.1

3. Purine nucleoside phosphorylase, EC 2.4.2.1
   Phosphate + N Ribosylnicotinamide C11H15N2O5 ⇌ H+ + Nicotinamide + Alpha-D-Ribose 1-phosphate  (cytosol)
   Genes: WP_093008894.1

4. Nucleotide phosphatase, EC 2.4.2.1
   H+ + Nicotinate + Alpha-D-Ribose 1-phosphate → Phosphate + Nicotinate D-ribonucleoside  (cytosol)

5. Nicotinate D-ribonucleotide synthase (ATP), EC 2.7.1.173
   ATP + Nicotinate D-ribonucleoside → ADP + H+ + Nicotinate D-ribonucleotide  (cytosol)
   Genes: WP_093008909.1